Protein homeostasis > ubiquitin-proteasome system > ubiquitin-fold protein deconjugation > ubiquitin deconjugation > UBP deubiquitinase activities > deubiquitinase (UBP15-21)
Physcomitrium patens, MapMan bin assignment (PLAZA 5.0)

Identifier: 19.2.3.1.1.6
Parent bin: Protein homeostasis > ubiquitin-proteasome system > ubiquitin-fold protein deconjugation > ubiquitin deconjugation > UBP deubiquitinase activities

Genes assigned to this bin (5):
LOC112282362 LOC112283976 LOC112284936 Pp3c11_21920 Pp3c11_21922
